Pathway: Non-homologous end-joining - Carya illinoinensis (pecan)
KEGG pathway cill03450
Organism: Carya illinoinensis (pecan) (Eukaryotes > Plants > Eudicots > Walnut family)
Projected from a reference pathway through KEGG orthologs, so not all of it need apply to this organism.
Class: Genetic Information Processing > Replication and repair

Genes
* 122314996: ATP-dependent DNA helicase 2 subunit KU70 isoform X1 [K10884]
* 122286917: ATP-dependent DNA helicase 2 subunit KU80 isoform X1 [K10885]
* 122313022: DNA polymerase lambda [K03512; EC 2.7.7.7, 4.2.99.-]
* 122318476: DNA ligase 4 isoform X1 [K10777; EC 6.5.1.1]
* 122277449: DNA repair protein XRCC4 [K10886]
* 122315750: DNA repair protein RAD50 isoform X1 [K10866; EC 3.6.-.-]
* 122281288: double-strand break repair protein MRE11 [K10865]
* 122295765: flap endonuclease 1 isoform X1 [K04799; EC 3.1.-.-]
